Organism: Alienimonas californiensis. Proteins placed by automatic annotation (unreviewed entries).

Sub-pathway: L-serine from 3-phospho-D-glycerate
Step 1 of 3: phosphoglycerate dehydrogenase (EC 1.1.1.95); 2-oxoglutarate reductase (EC 1.1.1.399). Genes: serA (CA12_16700, A0A517P8A9)
  (2R)-3-phosphoglycerate + NAD(+) = 3-phosphooxypyruvate + NADH + H(+) [RHEA:12641]
  (R)-2-hydroxyglutarate + NAD(+) = 2-oxoglutarate + NADH + H(+) [RHEA:49612]
Step 2 of 3: phosphoserine transaminase (EC 2.6.1.52). Genes: serC (CA12_30150, A0A517PBZ9)
  O-phospho-L-serine + 2-oxoglutarate = 3-phosphooxypyruvate + L-glutamate [RHEA:14329]
  4-(phosphooxy)-L-threonine + 2-oxoglutarate = (R)-3-hydroxy-2-oxo-4-phosphooxybutanoate + L-glutamate [RHEA:16573]

Pathway: L-serine biosynthesis (amino-acid biosynthesis) in Alienimonas californiensis.
